Organism: Chenopodium quinoa
Source: MapMan bin assignment (PLAZA 5.0)

Genes assigned to this bin (8):
- AUR62015145
- AUR62030957
- LOC110687988 (50S ribosomal protein L7/L12-like)
- LOC110700387 (50S ribosomal protein L12, chloroplastic-like)
- LOC110701981 (50S ribosomal protein L7/L12-like)
- LOC110714442 (50S ribosomal protein L7/L12-like)
- LOC110726669 (50S ribosomal protein L7/L12-like)
- LOC110731461 (50S ribosomal protein L7/L12-like)

MapMan bin: Protein biosynthesis > organelle machinery > mitochondrial ribosome > large ribosomal subunit proteome > component mtRPL7/L12
Identifier: 17.7.1.1.8
Parent bin: Protein biosynthesis > organelle machinery > mitochondrial ribosome > large ribosomal subunit proteome
